Cyanoamino acid metabolism - Pajaroellobacter abortibovis
KEGG pathway pabo00460
Organism: Pajaroellobacter abortibovis (Prokaryotes > Bacteria > Myxococcota > Pajaroellobacter)
The steps and any description are KEGG's general ones. This genome's genes are matched to them by orthology.
Class: Metabolism > Metabolism of other amino acids

Reactions:
- 3-Cyano-L-alanine => gamma-Glutamyl-beta-cyanoalanine. 3-Cyano-L-alanine + L-Glutamate <=> gamma-Glutamyl-beta-cyanoalanine + H2O (R03970, EC 2.3.2.2). Catalysed by gamma-glutamyltranspeptidase / glutathione hydrolase: BCY86_00175.
- 3-Aminopropiononitrile => gamma-Glutamyl-beta-aminopropiononitrile. 3-Aminopropiononitrile + L-Glutamate <=> gamma-Glutamyl-beta-aminopropiononitrile + H2O (R03971, EC 2.3.2.2). Catalysed by gamma-glutamyltranspeptidase / glutathione hydrolase: BCY86_00175.
- Glycine <=> L-Serine. 5,10-Methylenetetrahydrofolate + Glycine + H2O <=> Tetrahydrofolate + L-Serine (R00945, EC 2.1.2.1). Catalysed by glycine hydroxymethyltransferase: glyA (BCY86_03535).
